A KEGG organism pathway
Organism: Novipirellula sp. SH528 (Prokaryotes > Bacteria > Planctomycetota > Novipirellula)
Genes are placed on KEGG's reference pathway by orthology. The organism may not use every step.
Only part of this genome's gene assignments is listed here.

Reactions:
- Sulfate <=> Adenylyl sulfate. ATP + Sulfate <=> Diphosphate + Adenylyl sulfate (R00529, EC 2.7.7.4). Catalysed by sulfate adenylyltransferase subunit 2: cysD (SH528x_000722).

Name of this pathway: Sulfur metabolism - Novipirellula sp. SH528
KEGG pathway novi00920
Class: Metabolism > Energy metabolism
